A KEGG organism pathway
Organism: Idiomarina loihiensis GSL 199 (Prokaryotes > Bacteria > other Gammaproteobacteria > Idiomarina)
Projected from a reference pathway through KEGG orthologs, so not all of it need apply to this organism.

## Reaction sequence 1
Step 1: L-Serine => O-Acetyl-L-serine. L-Serine + Acetyl-CoA <=> O-Acetyl-L-serine + CoA (R00586, EC 2.3.1.30). Catalysed by serine O-acetyltransferase: K734_00155.
Step 2: O-Acetyl-L-serine + Hydrogen sulfide => L-Cysteine. O-Acetyl-L-serine + Hydrogen sulfide <=> L-Cysteine + Acetate (R00897, EC 2.5.1.47). Catalysed by cysteine synthase: K734_10895.

## Reaction sequence 2 (genes listed for only part of it)
Step 1: S,S-Dimethyl-beta-propiothetin => 3-(Methylthio)propanoate. Reaction R10333. No gene is listed for this step.
Step 2: 3-(Methylthio)propanoate => 3-(Methylthio)propanoyl-CoA. ATP + 3-(Methylthio)propanoate + CoA <=> AMP + Diphosphate + 3-(Methylthio)propanoyl-CoA (R10820, EC 6.2.1.44). Catalysed by 3-(methylthio)propionyl---CoA ligase: K734_10860.
Step 3: 3-(Methylthio)propanoyl-CoA => 3-(Methylthio)acryloyl-CoA. 3-(Methylthio)propanoyl-CoA + Acceptor <=> 3-(Methylthio)acryloyl-CoA + Reduced acceptor (R11130, EC 1.3.99.41). Catalysed by 3-(methylsulfanyl)propanoyl-CoA dehydrogenase: K734_09885.
Step 4: 3-(Methylthio)acryloyl-CoA => Methanethiol + Acetaldehyde. Reaction R10936. No gene is listed for this step.

## Further reactions
- 3'-Phosphoadenylyl sulfate => Adenylyl sulfate. 3'-Phosphoadenylyl sulfate + H2O <=> Adenylyl sulfate + Orthophosphate (R00508, EC 3.1.3.7). Catalysed by 3'(2'), 5'-bisphosphate nucleotidase: K734_01625, K734_02870.
- O-Succinyl-L-homoserine + Hydrogen sulfide => Succinate + L-Homocysteine. O-Succinyl-L-homoserine + Hydrogen sulfide <=> L-Homocysteine + Succinate (R01288, EC 2.5.1.48). Catalysed by cystathionine gamma-synthase: K734_03000.
- Thiosulfate => Sulfite. Thiosulfate + Cyanide ion <=> Sulfite + Thiocyanate (R01931, EC 2.8.1.1). Catalysed by thiosulfate sulfurtransferase: K734_01345.
- L-Homoserine => O-Succinyl-L-homoserine. Succinyl-CoA + L-Homoserine <=> CoA + O-Succinyl-L-homoserine (R01777, EC 2.3.1.46). Catalysed by homoserine O-acetyltransferase/O-succinyltransferase: K734_10865.

Name of this pathway: Sulfur metabolism - Idiomarina loihiensis GSL 199
KEGG pathway ili00920
Class: Metabolism > Energy metabolism

Sulfur is an essential element for life and the metabolism of organic sulfur compounds plays an important role in the global sulfur cycle. Sulfur occurs in various oxidation states ranging from +6 in sulfate to -2 in sulfide (H2S). Sulfate reduction can occur in both an energy consuming assimilatory pathway and an energy producing dissimilatory pathway. The assimilatory pathway, which is found in a wide range of organisms, produces reduced sulfur compounds for the biosynthesis of S-containing amino acids and does not lead to direct excretion of sulfide. In the dissimilatory pathway, which is restricted to obligatory anaerobic bacterial and archaeal lineages, sulfate (or sulfur) is the terminal electron acceptor of the respiratory chain producing large quantities of inorganic sulfide. Both pathways start from the activation of sulfate by reaction with ATP to form adenylyl sulfate (APS). In the assimilatory pathway APS is converted to 3'-phosphoadenylyl sulfate (PAPS) and then reduced to sulfite, and sulfite is further reduced to sulfide by the assimilatory sulfite reductase. In the dissimilatory pathway APS is directly reduced to sulfite, and sulfite is further reduced to sulfide by the dissimilatory sulfite reductase. The capacity for oxidation of sulfur is quite widespread among bacteria and archaea, comprising phototrophs and chemolithoautotrophs. The SOX (sulfur-oxidation) system is a well-known sulfur oxidation pathway and is found in both photosynthetic and non-photosynthetic sulfur-oxidizing bacteria. Green sulfur bacteria and purple sulfur bacteria carry out anoxygenic photosynthesis with reduced sulfur compounds such as sulfide and elemental sulfur, as well as thiosulfate (in some species with the SOX system), as the electron donor for photoautotrophic growth. In some chemolithoautotrophic sulfur oxidizers (such as Thiobacillus denitrificans), it has been suggested that dissimilatory sulfur reduction enzymes operate in the reverse direction, forming a sulfur oxidation pathway from sulfite to APS and then to sulfate.

## Modules complete in this genome
- Cysteine biosynthesis, serine => cysteine (M00021)
